Carbohydrate-active enzymes of one genome, by CAZy family (locus or protein name [GenBank protein]).
Glycoside Hydrolases (GH) in 4 proteins; GlycosylTransferases (GT) in 27 proteins; Carbohydrate Esterases (CE) in 4 proteins; Carbohydrate-Binding Modules (CBM) in 3 proteins

GH73 (1): RN92_01040 [ALQ34558.1]
GH77 (1): RN92_08125 [ALQ35868.1]
GT1 (1): RN92_00840 [ALQ34518.1]
GT2 (4): RN92_00830 [ALQ34516.1]; RN92_09015 [ALQ36041.1]; RN92_06050 [ALQ35471.1]; RN92_10565 [ALQ36333.1]
GT4 (2): RN92_02590 [ALQ34849.1]; RN92_10575 [ALQ36335.1]
GT4+CE4 (1): RN92_11005 [ALQ36415.1]
GT5 (1): RN92_08100 [ALQ35863.1]
GT9 (6): RN92_08400 [ALQ35921.1]; RN92_06070 [ALQ35475.1]; RN92_10595 [ALQ36339.1]; RN92_06060 [ALQ35473.1]; RN92_02610 [ALQ34853.1]; RN92_06055 [ALQ35472.1]
GT19 (1): RN92_06560 [ALQ35567.1]
GT28 (1): RN92_04585 [ALQ35200.1]
GT30 (1): RN92_02915 [ALQ34912.1]
GT32 (1): RN92_10555 [ALQ36331.1]
GT35 (1): RN92_08120 [ALQ35867.1]
GT51 (2): RN92_05975 [ALQ35456.1]; RN92_06500 [ALQ35555.1]
GT104 (1): RN92_07115 [ALQ35674.1]
GT119 (2): RN92_08620 [ALQ35964.1]; RN92_01680 [ALQ34681.1]
GT121 (1): RN92_10540 [ALQ36328.1]
GT122 (1): RN92_02615 [ALQ34854.1]
CE4 (1): RN92_10570 [ALQ36334.1]
CE9 (1): RN92_09400 [ALQ36114.1]
CE11 (1): RN92_06540 [ALQ35563.1]
CBM48+GH13 (2): RN92_07870 [ALQ35817.1]; RN92_08115 [ALQ35866.1]
CBM50+CBM50 (1): RN92_05755 [ALQ35415.1]

Name of this entry: Fusobacterium hwasookii ChDC F206.